CDP-diacylglycerol biosynthesis in Cryobacterium frigoriphilum

Class: Phospholipid metabolism. Proteins placed by automatic annotation (unreviewed entries).

Sub-pathway: CDP-diacylglycerol from sn-glycerol 3-phosphate
Step 3 of 3: phosphatidate cytidylyltransferase (EC 2.7.7.41). Genes: E3T55_02060 (A0A4R9ABB0)
  a 1,2-diacyl-sn-glycero-3-phosphate + CTP + H(+) = a CDP-1,2-diacyl-sn-glycerol + diphosphate [RHEA:16229]
